Carbohydrate-active enzymes of one genome, by CAZy family (locus or protein name [GenBank protein]).
Glycoside Hydrolases (GH) in 199 proteins; GlycosylTransferases (GT) in 69 proteins; Polysaccharide Lyases (PL) in 7 proteins; Carbohydrate Esterases (CE) in 14 proteins; Carbohydrate-Binding Modules (CBM) in 17 proteins

GH1 (1): H8S90_22525 [QNL49471.1]
GH2 (18): H8S90_15060 [QNL52550.1]; H8S90_08325 [QNL51563.1]; H8S90_12215 [QNL52262.1]; H8S90_12275 [QNL52271.1]; H8S90_05695 [QNL51079.1]; H8S90_06685 [QNL52435.1]; H8S90_12175 [QNL52513.1]; H8S90_03180 (fragment) [QNL50620.1]; H8S90_14145 [QNL47957.1]; H8S90_02795 [QNL50552.1]; H8S90_22430 [QNL49453.1]; H8S90_03185 (fragment) [QNL50621.1]; H8S90_14335 [QNL47987.1]; H8S90_03045 [QNL50598.1]; H8S90_14120 [QNL47952.1]; H8S90_00860 [QNL50217.1]; H8S90_13380 [QNL47812.1]; H8S90_00845 [QNL50214.1]
GH3 (5): H8S90_08185 [QNL52448.1]; H8S90_06530 (BglX) [QNL52433.1]; H8S90_16665 [QNL48414.1]; H8S90_03810 [QNL50735.1]; H8S90_03815 [QNL50736.1]
GH5 (2): H8S90_02800 [QNL50553.1]; H8S90_21065 [QNL49203.1]
GH10 (2): H8S90_14155 [QNL52536.1]; H8S90_13980 [QNL47926.1]
GH13 (2): H8S90_22265 [QNL49420.1]; H8S90_16090 [QNL48309.1]
GH13+GH77 (1): H8S90_01595 (TreY) [QNL50348.1]
GH15 (2): H8S90_06020 [QNL51138.1]; H8S90_16890 [QNL48459.1]
GH16 (1): H8S90_16000 [QNL52562.1]
GH18 (1): H8S90_22160 [QNL49401.1]
GH20 (6): H8S90_04325 [QNL52400.1]; H8S90_03175 [QNL52380.1]; H8S90_10855 [QNL52023.1]; H8S90_05480 (fragment) [QNL51042.1]; H8S90_16410 [QNL48370.1]; H8S90_15910 [QNL48278.1]
GH23 (1): H8S90_25845 [QNL50063.1]
GH23+CBM50+CBM50 (1): H8S90_04705 [QNL50892.1]
GH25 (1): H8S90_17685 [QNL48604.1]
GH27 (1): H8S90_08830 [QNL51658.1]
GH28 (5): H8S90_12105 [QNL52245.1]; H8S90_02385 [QNL52364.1]; H8S90_12200 [QNL52514.1]; H8S90_02380 [QNL50484.1]; H8S90_21375 [QNL49263.1]
GH29 (8): H8S90_03235 [QNL52381.1]; H8S90_24935 [QNL49898.1]; H8S90_03170 [QNL50619.1]; H8S90_02865 [QNL50565.1]; H8S90_17715 [QNL48610.1]; H8S90_17600 (fragment) [QNL48588.1]; H8S90_00710 [QNL50190.1]; H8S90_03525 [QNL50682.1]
GH30 (1): H8S90_12365 [QNL52286.1]
GH31 (3): H8S90_22410 [QNL49449.1]; H8S90_02360 [QNL50482.1]; H8S90_25185 [QNL49940.1]
GH32 (3): H8S90_21830 [QNL49341.1]; H8S90_21825 [QNL49340.1]; H8S90_14575 [QNL48030.1]
GH33 (5): H8S90_08990 [QNL51687.1]; H8S90_10850 [QNL52022.1]; H8S90_08975 [QNL51684.1]; H8S90_17350 [QNL52574.1]; H8S90_12185 [QNL52257.1]
GH36 (1): H8S90_23015 [QNL49561.1]
GH43 (16): H8S90_06525 [QNL51228.1]; H8S90_21745 (fragment) [QNL52637.1]; H8S90_11275 [QNL52493.1]; H8S90_06520 [QNL52432.1]; H8S90_15220 [QNL52553.1]; H8S90_12165 [QNL52512.1]; H8S90_03835 [QNL50740.1]; H8S90_14565 [QNL48029.1]; H8S90_00740 [QNL50194.1]; H8S90_02785 [QNL50550.1]; H8S90_04030 [QNL50772.1]; H8S90_13470 [QNL47830.1]; H8S90_14195 [QNL47965.1]; H8S90_04040 [QNL50774.1]; H8S90_14215 [QNL47967.1]; H8S90_13995 [QNL47927.1]
GH43+CBM6 (1): H8S90_13955 [QNL52535.1]
GH43+CBM91 (4): H8S90_09280 [QNL52462.1]; H8S90_13960 [QNL47922.1]; H8S90_21390 [QNL49266.1]; H8S90_13940 [QNL47919.1]
GH43+GH43 (2): H8S90_02780 [QNL50549.1]; H8S90_03845 [QNL50742.1]
GH51 (2): H8S90_04050 [QNL50776.1]; H8S90_04045 [QNL50775.1]
GH55 (1): H8S90_24095 [QNL49753.1]
GH65 (1): H8S90_22255 [QNL49419.1]
GH67 (1): H8S90_21735 [QNL49325.1]
GH73 (1): H8S90_17440 [QNL48559.1]
GH73+CBM50 (2): H8S90_03710 [QNL50716.1]; H8S90_03705 [QNL50715.1]
GH76 (4): H8S90_09340 [QNL52463.1]; H8S90_22180 [QNL49405.1]; H8S90_00835 [QNL50212.1]; H8S90_22010 [QNL49372.1]
GH78 (8): H8S90_15295 [QNL52554.1]; H8S90_02165 [QNL52356.1]; H8S90_12180 [QNL52256.1]; H8S90_12255 [QNL52267.1]; H8S90_12205 [QNL52260.1]; H8S90_02160 [QNL50448.1]; H8S90_02150 [QNL50446.1]; H8S90_02265 [QNL50465.1]
GH88 (4): H8S90_21770 [QNL52638.1]; H8S90_03505 [QNL52386.1]; H8S90_03530 [QNL52387.1]; H8S90_23115 [QNL49579.1]
GH89 (1): H8S90_22990 [QNL49556.1]
GH92 (13): H8S90_11165 [QNL52080.1]; H8S90_11155 [QNL52078.1]; H8S90_11075 [QNL52492.1]; H8S90_11450 [QNL52132.1]; H8S90_10115 [QNL51894.1]; H8S90_09875 [QNL51849.1]; H8S90_14440 [QNL48006.1]; H8S90_15795 [QNL48256.1]; H8S90_00965 [QNL50235.1]; H8S90_12870 [QNL47719.1]; H8S90_16430 [QNL48374.1]; H8S90_13500 [QNL47836.1]; H8S90_14445 [QNL48007.1]
GH95 (6): H8S90_03060 [QNL52376.1]; H8S90_14235 [QNL52541.1]; H8S90_14970 [QNL52549.1]; H8S90_12110 [QNL52510.1]; H8S90_23040 [QNL49566.1]; H8S90_03070 [QNL50602.1]
GH97 (1): H8S90_13190 [QNL47776.1]
GH105 (4): H8S90_21370 [QNL49262.1]; H8S90_02365 [QNL50483.1]; H8S90_13650 [QNL47865.1]; H8S90_14470 [QNL48012.1]
GH106 (6): H8S90_12310 [QNL52518.1]; H8S90_02225 [QNL52358.1]; H8S90_02350 [QNL52361.1]; H8S90_02320 [QNL50475.1]; H8S90_15520 [QNL48206.1]; H8S90_02170 [QNL50449.1]
GH109 (3): H8S90_01885 [QNL52351.1]; H8S90_10895 [QNL52030.1]; H8S90_17255 [QNL48524.1]
GH116 (2): H8S90_08255 [QNL51551.1]; H8S90_02900 [QNL50572.1]
GH117 (1): H8S90_02390 [QNL52365.1]
GH123 (1): H8S90_06610 [QNL51243.1]
GH125 (1): H8S90_21640 [QNL49310.1]
GH127 (1): H8S90_12315 [QNL52278.1]
GH130 (3): H8S90_14885 [QNL48092.1]; H8S90_23495 [QNL49646.1]; H8S90_15435 [QNL48189.1]
GH136 (1): H8S90_14650 [QNL48045.1]
GH137 (1): H8S90_12210 [QNL52261.1]
GH138 (1): H8S90_12235 [QNL52517.1]
GH139 (1): H8S90_12320 [QNL52279.1]
GH140 (2): H8S90_12160 [QNL52511.1]; H8S90_00610 [QNL50173.1]
GH141 (1): H8S90_12225 [QNL52263.1]
GH142 (2): H8S90_12100 [QNL52509.1]; H8S90_14670 [QNL48049.1]
GH143 (1): H8S90_12170 [QNL52255.1]
GH144 (2): H8S90_06515 [QNL52431.1]; H8S90_12690 [QNL47688.1]
GH146 (2): H8S90_09715 [QNL51823.1]; H8S90_03850 [QNL50743.1]
GH154 (1): H8S90_00640 (fragment) [QNL52697.1]
GH158 (1): H8S90_13530 [QNL47842.1]
GH171 (2): H8S90_18050 [QNL48673.1]; H8S90_17140 [QNL48501.1]
GH172 (4): H8S90_09240 [QNL51735.1]; H8S90_02925 [QNL52373.1]; H8S90_21970 [QNL49365.1]; H8S90_08190 [QNL52449.1]
GH177 (2): H8S90_10710 [QNL52483.1]; H8S90_17935 [QNL48653.1]
GH195 (1): H8S90_25055 [QNL49916.1]
GHnc (4): H8S90_11190 [QNL52085.1]; H8S90_08280 [QNL51554.1]; H8S90_10175 [QNL51905.1]; H8S90_05705 [QNL51081.1]
GT1 (3): H8S90_11690 [QNL52177.1]; H8S90_22530 [QNL49472.1]; H8S90_24365 [QNL49802.1]
GT2 (23): H8S90_08515 [QNL51599.1]; H8S90_11185 [QNL52084.1]; H8S90_07515 [QNL51414.1]; H8S90_08450 [QNL51586.1]; H8S90_10965 [QNL52043.1]; H8S90_12925 [QNL52526.1]; H8S90_08510 [QNL51598.1]; H8S90_08665 [QNL51627.1]; H8S90_08455 [QNL51587.1]; H8S90_11215 [QNL52090.1]; H8S90_08715 [QNL51637.1]; H8S90_09155 [QNL51719.1]; H8S90_08465 [QNL51589.1]; H8S90_07275 [QNL52439.1]; H8S90_13110 [QNL47762.1]; H8S90_24475 (fragment) [QNL49820.1]; H8S90_16805 [QNL48442.1]; H8S90_12930 [QNL47729.1]; H8S90_25145 [QNL49932.1]; H8S90_12935 [QNL47730.1]; H8S90_12920 [QNL47728.1]; H8S90_25150 [QNL49933.1]; H8S90_12995 [QNL47741.1]
GT4 (24): H8S90_08525 [QNL51601.1]; H8S90_08690 [QNL51632.1]; H8S90_09130 [QNL51714.1]; H8S90_07535 [QNL51418.1]; H8S90_09180 [QNL51724.1]; H8S90_07460 (BshA) [QNL51404.1]; H8S90_09145 [QNL51717.1]; H8S90_08695 [QNL51633.1]; H8S90_11205 [QNL52088.1]; H8S90_08535 [QNL51603.1]; H8S90_11000 [QNL52050.1]; H8S90_10990 [QNL52048.1]; H8S90_10995 [QNL52049.1]; H8S90_08540 [QNL51604.1]; H8S90_11195 [QNL52086.1]; H8S90_08435 [QNL51583.1]; H8S90_08670 [QNL51628.1]; H8S90_08720 [QNL51638.1]; H8S90_12905 [QNL47725.1]; H8S90_22485 (fragment) [QNL49464.1]; H8S90_12955 [QNL47734.1]; H8S90_22475 [QNL49462.1]; H8S90_15440 [QNL48190.1]; H8S90_15445 [QNL48191.1]
GT5 (2): H8S90_07575 (fragment) [QNL51426.1]; H8S90_25175 [QNL49938.1]
GT14 (1): H8S90_08680 [QNL51630.1]
GT19 (1): H8S90_25365 (LpxB) [QNL49974.1]
GT20 (2): H8S90_06025 [QNL51139.1]; H8S90_16215 (GgpS) [QNL52565.1]
GT28 (1): H8S90_00290 (MurG) [QNL50118.1]
GT30 (1): H8S90_04160 [QNL50796.1]
GT51 (5): H8S90_23395 (PbpC) [QNL52660.1]; H8S90_06225 [QNL52423.1]; H8S90_12085 (MtgA) [QNL52242.1]; H8S90_19480 [QNL48915.1]; H8S90_25690 [QNL50035.1]
GT119 (2): H8S90_12625 (RodA) [QNL47676.1]; H8S90_00295 [QNL50119.1]
GT122 (1): H8S90_08440 [QNL51584.1]
GTnc (3): H8S90_22900 [QNL52652.1]; H8S90_11210 [QNL52089.1]; H8S90_13240 [QNL47786.1]
PL1 (2): H8S90_12230 [QNL52516.1]; H8S90_12150 [QNL52253.1]
PL10 (1): H8S90_21395 (PelA) [QNL49267.1]
PL22 (1): H8S90_02395 [QNL50485.1]
PL33 (1): H8S90_23120 [QNL49580.1]
PL36 (1): H8S90_18850 [QNL48807.1]
PL38 (1): H8S90_08530 [QNL51602.1]
CE6 (1): H8S90_21145 [QNL49218.1]
CE6+GHnc (1): H8S90_10225 [QNL51914.1]
CE9 (2): H8S90_23355 (NagA) [QNL49622.1]; H8S90_21550 (NagA) [QNL49293.1]
CE11 (1): H8S90_07105 [QNL51336.1]
CE12 (2): H8S90_21405 [QNL52628.1]; H8S90_02370 [QNL52362.1]
CE14 (1): H8S90_20480 (Bshb1) [QNL49099.1]
CE15 (2): H8S90_16510 [QNL52569.1]; H8S90_18840 [QNL48806.1]
CE15+CEnc (1): H8S90_18005 [QNL48665.1]
CE19 (1): H8S90_12190 [QNL52258.1]
CE20 (1): H8S90_13590 [QNL52531.1]
CBM35 (1): H8S90_20365 [QNL49078.1]
CBM48+GH13 (4): H8S90_01600 (TreZ) [QNL52349.1]; H8S90_25180 (GlgB) [QNL49939.1]; H8S90_01605 (GlgX) [QNL50349.1]; H8S90_22285 [QNL49424.1]
CBM50+CBM50 (1): H8S90_24830 [QNL49880.1]
CBM67+GH78 (2): H8S90_02325 [QNL50476.1]; H8S90_02190 [QNL50453.1]
CBMnc+GH78 (1): H8S90_02270 [QNL50466.1]

Name of this entry: Olivibacter sp. SDN3.